One subsystem of AGORA2 Prevotella intermedia 17, a genome-scale metabolic model of Prevotella intermedia 17, version 2.01: 6 reactions and 5 genes.
Reactions are grouped by the subsystem they have in other AGORA2 strains.

1. 2-dehydro-3-deoxy-6-phosphogalactonate aldolase, EC 4.1.2.21
   2-Dehydro-3-deoxy-D-galactonate 6-phosphate ⇌ Glyceraldehyde 3-phosphate + Pyruvate  (cytoplasm)
   Genes: g.26179.CDS.2344

2. b-galactosidase, EC 3.2.1.23
   H2O + Lactose → D-Galactose + D-glucose  (cytoplasm)
   Genes: g.26179.CDS.524 or g.26179.CDS.1430 or g.26179.CDS.907 or g.26179.CDS.524 or g.26179.CDS.907 or g.26179.CDS.1430

3. Galactokinase, EC 2.7.1.6
   ATP + D-Galactose → ADP + D-galactopyranose 1-phosphate + H+  (cytoplasm)

4. UDPglucose-Hexose-1-Phosphate Uridylyltransferase, EC 2.7.7.12
   D-galactopyranose 1-phosphate + UDPglucose ⇌ D-Glucose 1-phosphate + UDP-D-galactose(2-)  (cytoplasm)

5. UTP-Glucose-1-Phosphate Uridylyltransferase, EC 2.7.7.9
   D-Glucose 1-phosphate + H+ + UTP ⇌ Diphosphate + UDPglucose  (cytoplasm)

6. UDPglucose 4-Epimerase, EC 5.1.3.2
   UDPglucose ⇌ UDP-D-galactose(2-)  (cytoplasm)
   Genes: g.26179.CDS.1515

Genes: g.26179.CDS.2344, g.26179.CDS.524, g.26179.CDS.1430, g.26179.CDS.907, g.26179.CDS.1515

Subsystem: Galactose metabolism